Organism: Drosophila albomicans. Proteins placed by automatic annotation (unreviewed entries).

Member: purine-nucleoside phosphorylase (EC 2.4.2.1). Genes: LOC117568114 (A0A6P8WL68), LOC117566653 (A0A6P8XXI0)
  guanosine + phosphate = alpha-D-ribose 1-phosphate + guanine [RHEA:13233]
  inosine + phosphate = alpha-D-ribose 1-phosphate + hypoxanthine [RHEA:27646]
  2'-deoxyguanosine + phosphate = 2-deoxy-alpha-D-ribose 1-phosphate + guanine [RHEA:27738]
  2'-deoxyinosine + phosphate = 2-deoxy-alpha-D-ribose 1-phosphate + hypoxanthine [RHEA:27750]
Member: purine-nucleoside phosphorylase (EC 2.4.2.1). Genes: LOC117573249 (A0A6P8XLH2)
  a purine D-ribonucleoside + phosphate = a purine nucleobase + alpha-D-ribose 1-phosphate [RHEA:19805]
Member: purine-nucleoside phosphorylase (EC 2.4.2.1). Genes: LOC117568114 (A0A6P8WPJ6)
  inosine + phosphate = alpha-D-ribose 1-phosphate + hypoxanthine [RHEA:27646]
  guanosine + phosphate = alpha-D-ribose 1-phosphate + guanine [RHEA:13233]
  2'-deoxyguanosine + phosphate = 2-deoxy-alpha-D-ribose 1-phosphate + guanine [RHEA:27738]
  2'-deoxyinosine + phosphate = 2-deoxy-alpha-D-ribose 1-phosphate + hypoxanthine [RHEA:27750]

Pathway: purine nucleoside salvage (purine metabolism) in Drosophila albomicans.
